# Nonribosomal peptide structures - Ralstonia nicotianae
KEGG pathway rnc01054
Organism: Ralstonia nicotianae (Prokaryotes > Bacteria > Betaproteobacteria > Ralstonia)
Derived from the reference map by orthology, which does not show that the pathway is active here.
Class: Metabolism > Metabolism of terpenoids and polyketides

Genes
  GO999_15730: amino acid racemase [K01779; EC 5.1.1.13]
